Organism: Galbibacter orientalis DSM 19592. Proteins placed by automatic annotation (unreviewed entries).

Sub-pathway: 2-amino-4-hydroxy-6-hydroxymethyl-7,8-dihydropteridine diphosphate from 7,8-dihydroneopterin triphosphate
Step 3 of 4: dihydroneopterin aldolase (EC 4.1.2.25). Genes: JoomaDRAFT_1353 (I3C425)
  7,8-dihydroneopterin = 6-hydroxymethyl-7,8-dihydropterin + glycolaldehyde [RHEA:10540]

Sub-pathway: 7,8-dihydrofolate from 2-amino-4-hydroxy-6-hydroxymethyl-7,8-dihydropteridine diphosphate and 4-aminobenzoate
Step 1 of 2: dihydropteroate synthase (EC 2.5.1.15). Genes: JoomaDRAFT_2689 (I3C7R7)
  (7,8-dihydropterin-6-yl)methyl diphosphate + 4-aminobenzoate = 7,8-dihydropteroate + diphosphate [RHEA:19949]

Sub-pathway: 5,6,7,8-tetrahydrofolate from 7,8-dihydrofolate
Step 1 of 1: dihydrofolate reductase (EC 1.5.1.3). Genes: JoomaDRAFT_1841 (I3C5F2)
  (6S)-5,6,7,8-tetrahydrofolate + NADP(+) = 7,8-dihydrofolate + NADPH + H(+) [RHEA:15009]

Not placed at a step:
Other members. Genes: JoomaDRAFT_1795 (I3C5A7)

Pathway: tetrahydrofolate biosynthesis (cofactor biosynthesis) in Galbibacter orientalis DSM 19592.
